# Fatty acid degradation - Lysobacter soyae
KEGG pathway lsy00071
Organism: Lysobacter soyae (Prokaryotes > Bacteria > other Gammaproteobacteria > Lysobacter)
Projected from a reference pathway through KEGG orthologs, so not all of it need apply to this organism.
Only part of this genome's gene assignments is listed here.
Class: Metabolism > Lipid metabolism

Reactions
(S)-3-Hydroxyhexadecanoyl-CoA <=> 3-Oxopalmitoyl-CoA. (S)-3-Hydroxyhexadecanoyl-CoA + NAD+ <=> 3-Oxopalmitoyl-CoA + NADH + H+ (R04737, EC 1.1.1.35). Catalysed by 3-hydroxyacyl-CoA dehydrogenase: H8L67_04735.
(S)-3-Hydroxytetradecanoyl-CoA <=> 3-Oxotetradecanoyl-CoA. (S)-3-Hydroxytetradecanoyl-CoA + NAD+ <=> 3-Oxotetradecanoyl-CoA + NADH (R04739, EC 1.1.1.35). Catalysed by 3-hydroxyacyl-CoA dehydrogenase: H8L67_04735.
(S)-3-Hydroxydodecanoyl-CoA <=> 3-Oxododecanoyl-CoA. (S)-3-Hydroxydodecanoyl-CoA + NAD+ <=> 3-Oxododecanoyl-CoA + NADH + H+ (R04741, EC 1.1.1.35). Catalysed by 3-hydroxyacyl-CoA dehydrogenase: H8L67_04735.
(S)-Hydroxydecanoyl-CoA <=> 3-Oxodecanoyl-CoA. (S)-Hydroxydecanoyl-CoA + NAD+ <=> 3-Oxodecanoyl-CoA + NADH + H+ (R04743, EC 1.1.1.35). Catalysed by 3-hydroxyacyl-CoA dehydrogenase: H8L67_04735.
(S)-3-Hydroxyoctanoyl-CoA <=> 3-Oxooctanoyl-CoA. (S)-3-Hydroxyoctanoyl-CoA + NAD+ <=> 3-Oxooctanoyl-CoA + NADH + H+ (R04745, EC 1.1.1.35). Catalysed by 3-hydroxyacyl-CoA dehydrogenase: H8L67_04735.
(S)-Hydroxyhexanoyl-CoA <=> 3-Oxohexanoyl-CoA. (S)-Hydroxyhexanoyl-CoA + NAD+ <=> 3-Oxohexanoyl-CoA + NADH + H+ (R04748, EC 1.1.1.35). Catalysed by 3-hydroxyacyl-CoA dehydrogenase: H8L67_04735.
3-Oxohexanoyl-CoA <=> Butanoyl-CoA + Acetyl-CoA. Acetyl-CoA + Butanoyl-CoA <=> CoA + 3-Oxohexanoyl-CoA (R01177, EC 2.3.1.9). Catalysed by acetyl-CoA C-acetyltransferase: H8L67_00335, H8L67_06440.
(S)-3-Hydroxybutanoyl-CoA <=> Acetoacetyl-CoA. (S)-3-Hydroxybutanoyl-CoA + NAD+ <=> Acetoacetyl-CoA + NADH + H+ (R01975, EC 1.1.1.35). Catalysed by 3-hydroxyacyl-CoA dehydrogenase: H8L67_04735.
Acetoacetyl-CoA <=> Acetyl-CoA. 2 Acetyl-CoA <=> CoA + Acetoacetyl-CoA (R00238, EC 2.3.1.9). Catalysed by acetyl-CoA C-acetyltransferase: H8L67_00335, H8L67_06440.

Modules complete in this genome
beta-Oxidation (M00087)
